MapMan bin: Solute transport > primary active transport > P-type ATPase superfamily > P3 family
Species: Eragrostis curvula
Database: MapMan bin assignment (PLAZA 5.0)
Identifier: 24.1.2.3
Parent bin: Solute transport > primary active transport > P-type ATPase superfamily
Child terms with annotated genes: Solute transport > primary active transport > P-type ATPase superfamily > P3 family > P3A-type proton-translocating ATPase (AHA) (10)

Solute transport > primary active transport > P-type ATPase superfamily > P3 family > P3A-type proton-translocating ATPase (AHA) (10):
EJB05_00033, EJB05_05136, EJB05_07791, EJB05_08151, EJB05_08353, EJB05_14774, EJB05_19404, EJB05_39974, EJB05_41725, EJB05_45951
